EMBL GEMs Streptomyces scabrisporus DSM 41855: Transport, Inner Membrane
Organism: Streptomyces scabrisporus DSM 41855
141 reactions and 99 genes.
The model file names no subsystems; reactions are grouped by the subsystem or pathway that their identifiers have in BiGG, VMH, KEGG or MetaCyc, so a group may be only a fragment of its pathway.

- 1,2-Diacyl-sn-glycerol (didodecanoyl, n-C12:0) [periplasm] -> 1,2-Diacyl-sn-glycerol (didodecanoyl, n-C12:0) [cytosol]. 1,2 diacylglycerol transport via flipping (periplasm to cytoplasm, n-C12:0), no gene assigned.
- 1,2-Diacyl-sn-glycerol (ditetradecanoyl, n-C14:0) [periplasm] -> 1,2-Diacyl-sn-glycerol (ditetradecanoyl, n-C14:0) [cytosol]. 1,2 diacylglycerol transport via flipping (periplasm to cytoplasm, n-C14:0), no gene assigned.
- 1,2-Diacyl-sn-glycerol (dihexadecanoyl, n-C16:0) [periplasm] -> 1,2-Diacyl-sn-glycerol (dihexadecanoyl, n-C16:0) [cytosol]. 1,2 diacylglycerol transport via flipping (periplasm to cytoplasm, n-C16:0), no gene assigned.
- 1,2-Diacyl-sn-glycerol (dihexadec-9-enoyl, n-C16:1) [periplasm] -> 1,2-Diacyl-sn-glycerol (dihexadec-9-enoyl, n-C16:1) [cytosol]. 1,2 diacylglycerol transport via flipping (periplasm to cytoplasm, n-C16:1), no gene assigned.
- 1,2-Diacyl-sn-glycerol (dioctadecanoyl, n-C18:0) [periplasm] -> 1,2-Diacyl-sn-glycerol (dioctadecanoyl, n-C18:0) [cytosol]. 1,2 diacylglycerol transport via flipping (periplasm to cytoplasm, n-C18:0), no gene assigned.
- 1,2-Diacyl-sn-glycerol (dioctadec-11-enoyl, n-C18:1) [periplasm] -> 1,2-Diacyl-sn-glycerol (dioctadec-11-enoyl, n-C18:1) [cytosol]. 1,2 diacylglycerol transport via flipping (periplasm to cytoplasm, n-C18:1), no gene assigned.
- 2-Acyl-sn-glycero-3-phosphoethanolamine (n-C12:0) [periplasm] -> 2-Acyl-sn-glycero-3-phosphoethanolamine (n-C12:0) [cytosol]. 2-Acyl-sn-glycero-3-phosphoethanolamine (n-C12:0) transporter via facilitated diffusion (periplasm), no gene assigned.
- 2-Acyl-sn-glycero-3-phosphoethanolamine (n-C14:0) [periplasm] -> 2-Acyl-sn-glycero-3-phosphoethanolamine (n-C14:0) [cytosol]. 2-Acyl-sn-glycero-3-phosphoethanolamine (n-C14:0) transporter via facilitated diffusion (periplasm), no gene assigned.
- 2-Acyl-sn-glycero-3-phosphoethanolamine (n-C14:1) [periplasm] -> 2-Acyl-sn-glycero-3-phosphoethanolamine (n-C14:1) [cytosol]. 2-Acyl-sn-glycero-3-phosphoethanolamine (n-C14:1) transporter via facilitated diffusion (periplasm), no gene assigned.
- 2-Acyl-sn-glycero-3-phosphoethanolamine (n-C16:0) [periplasm] -> 2-Acyl-sn-glycero-3-phosphoethanolamine (n-C16:0) [cytosol]. 2-Acyl-sn-glycero-3-phosphoethanolamine (n-C16:0) transporter via facilitated diffusion (periplasm), no gene assigned.
- 2-Acyl-sn-glycero-3-phosphoethanolamine (n-C16:1) [periplasm] -> 2-Acyl-sn-glycero-3-phosphoethanolamine (n-C16:1) [cytosol]. 2-Acyl-sn-glycero-3-phosphoethanolamine (n-C16:1) transporter via facilitated diffusion (periplasm), no gene assigned.
- 2-Acyl-sn-glycero-3-phosphoethanolamine (n-C18:0) [periplasm] -> 2-Acyl-sn-glycero-3-phosphoethanolamine (n-C18:0) [cytosol]. 2-Acyl-sn-glycero-3-phosphoethanolamine (n-C18:0) transporter via facilitated diffusion (periplasm), no gene assigned.
- 2-Acyl-sn-glycero-3-phosphoethanolamine (n-C18:1) [periplasm] -> 2-Acyl-sn-glycero-3-phosphoethanolamine (n-C18:1) [cytosol]. 2-Acyl-sn-glycero-3-phosphoethanolamine (n-C18:1) transporter via facilitated diffusion (periplasm), no gene assigned.
- 2-Acyl-sn-glycero-3-phosphoglycerol (n-C12:0) [periplasm] -> 2-Acyl-sn-glycero-3-phosphoglycerol (n-C12:0) [cytosol]. 2-Acyl-sn-glycero-3-phosphoglycerol (n-C12:0) transporter via facilitated diffusion (periplasm), no gene assigned.
- 2-Acyl-sn-glycero-3-phosphoglycerol (n-C14:0) [periplasm] -> 2-Acyl-sn-glycero-3-phosphoglycerol (n-C14:0) [cytosol]. 2-Acyl-sn-glycero-3-phosphoglycerol (n-C14:0) transporter via facilitated diffusion (periplasm), no gene assigned.
- 2-Acyl-sn-glycero-3-phosphoglycerol (n-C14:1) [periplasm] -> 2-Acyl-sn-glycero-3-phosphoglycerol (n-C14:1) [cytosol]. 2-Acyl-sn-glycero-3-phosphoglycerol (n-C14:1) transporter via facilitated diffusion (periplasm), no gene assigned.
- 2-Acyl-sn-glycero-3-phosphoglycerol (n-C16:0) [periplasm] -> 2-Acyl-sn-glycero-3-phosphoglycerol (n-C16:0) [cytosol]. 2-Acyl-sn-glycero-3-phosphoglycerol (n-C16:0) transporter via facilitated diffusion (periplasm), no gene assigned.
- 2-Acyl-sn-glycero-3-phosphoglycerol (n-C16:1) [periplasm] -> 2-Acyl-sn-glycero-3-phosphoglycerol (n-C16:1) [cytosol]. 2-Acyl-sn-glycero-3-phosphoglycerol (n-C16:1) transporter via facilitated diffusion (periplasm), no gene assigned.
- 2-Acyl-sn-glycero-3-phosphoglycerol (n-C18:0) [periplasm] -> 2-Acyl-sn-glycero-3-phosphoglycerol (n-C18:0) [cytosol]. 2-Acyl-sn-glycero-3-phosphoglycerol (n-C18:0) transporter via facilitated diffusion (periplasm), no gene assigned.
- 2-Acyl-sn-glycero-3-phosphoglycerol (n-C18:1) [periplasm] -> 2-Acyl-sn-glycero-3-phosphoglycerol (n-C18:1) [cytosol]. 2-Acyl-sn-glycero-3-phosphoglycerol (n-C18:1) transporter via facilitated diffusion (periplasm), no gene assigned.
- H+ [periplasm] + 2-Dehydro-D-gluconate [periplasm] -> H+ [cytosol] + 2-Dehydro-D-gluconate [cytosol]. 2DHGLCNkt tpp, no gene assigned.
- H+ [periplasm] + 3,4-Dihydroxybenzoate [periplasm] <-> H+ [cytosol] + 3,4-Dihydroxybenzoate [cytosol]. 3,4DHBZ1t LPAREN pp RPAREN, encoded by WP_052173163.1.
- H+ [periplasm] + 3-Methylbutanoic acid [periplasm] -> H+ [cytosol] + 3-Methylbutanoic acid [cytosol]. H+/Isovalerate symport (periplasm), encoded by WP_079026330.1.
- Sodium [periplasm] + 3-Methylbutanoic acid [periplasm] -> Sodium [cytosol] + 3-Methylbutanoic acid [cytosol]. Na+/Isovalerate symport (periplasm), encoded by WP_079026330.1.
- H+ [periplasm] + 4-Hydroxybenzaldehyde [periplasm] -> H+ [cytosol] + 4-Hydroxybenzaldehyde [cytosol]. 4-hydroxybenzoaldehyde transport in via proton symport  (periplasm), no gene assigned.
- H+ [periplasm] + 4-Hydroxyphenylacetate [periplasm] -> H+ [cytosol] + 4-Hydroxyphenylacetate [cytosol]. 4 hydroxyphenylacetate transport in via proton symport periplasm, encoded by WP_020548145.1 or WP_020551973.1 or WP_020555971.1.
- Acetate [periplasm] + H+ [periplasm] <-> Acetate [cytosol] + H+ [cytosol]. Acetate reversible transport via proton symport (periplasm), encoded by WP_020550950.1 or WP_079026330.1.
- Acetate [periplasm] + Sodium [periplasm] <-> Acetate [cytosol] + Sodium [cytosol]. Na+/Acetate symport (periplasm), encoded by WP_079026330.1.
- Adenine [periplasm] + H+ [periplasm] <-> Adenine [cytosol] + H+ [cytosol]. Adenine transport via proton symport (reversible) (periplasm), encoded by WP_020556815.1.
- Adenosine [periplasm] + H+ [periplasm] <-> Adenosine [cytosol] + H+ [cytosol]. Adenosine transport in via proton symport (periplasm), no gene assigned.
- ATP [cytosol] + H2O [cytosol] + D-Alanyl-D-alanine [periplasm] -> ADP [cytosol] + D-Alanyl-D-alanine [cytosol] + H+ [cytosol] + Phosphate [cytosol]. D-alanyl-D-alanine (DalaDala) transport via ABC system (periplasm), encoded by (WP_020550779.1 and WP_020550780.1 and WP_020550781.1 and WP_020550782.1 and WP_020555039.1) or (WP_020550780.1 and WP_020550781.1 and WP_020553182.1 and WP_020556612.1 and WP_020556613.1) or (WP_020550780.1 and WP_020553182.1 and WP_020553183.1 and WP_020556612.1 and WP_020556613.1) or (WP_020550780.1 and WP_020553182.1 and WP_020556135.1 and WP_020556612.1 and WP_020556613.1) or (WP_020550780.1 and WP_020553182.1 and WP_020556610.1 and WP_020556612.1 and WP_020556613.1).
- ATP [cytosol] + H2O [cytosol] + L-Arginine [periplasm] -> ADP [cytosol] + L-Arginine [cytosol] + H+ [cytosol] + Phosphate [cytosol]. L-arginine transport via ABC system (periplasm) (EC 3.6.3.21), encoded by WP_020553888.1 and WP_026218922.1.
- Agmatine [cytosol] + L-Arginine [periplasm] <-> L-Arginine [cytosol] + Agmatine [periplasm]. Arginine/agmatine antiport (periplasm), encoded by WP_020554121.1.
- Arsenite [cytosol] + Sodium [periplasm] -> Sodium [cytosol] + Arsenite [periplasm]. Arsenite transporter via sodium antiport (periplasm), encoded by WP_020548833.1.
- Arsenite [cytosol] + ATP [cytosol] + H2O [cytosol] -> ADP [cytosol] + H+ [cytosol] + Phosphate [cytosol] + Arsenite [periplasm]. Arsenite efflux via ATP hydrolysis (periplasm) (EC 3.6.3.16), encoded by WP_020552678.1 or WP_026217698.1.
- L-Aspartate [periplasm] + 2 H+ [periplasm] -> L-Aspartate [cytosol] + 2 H+ [cytosol]. Aspartate transport via proton symport (2 H) (periplasm), encoded by WP_020550950.1.
- ATP [cytosol] + H2O [cytosol] + Butanesulfonate [periplasm] -> ADP [cytosol] + Butanesulfonate [cytosol] + H+ [cytosol] + Phosphate [cytosol]. Butanesulfonate transport via ABC system (periplasm), encoded by (WP_020555408.1 and WP_020555410.1 and WP_020556222.1) or (WP_020556221.1 and WP_020556413.1 and WP_026219228.1) or (WP_020556413.1 and WP_020556415.1 and WP_026219228.1).
- Butyrate (n-C4:0) [periplasm] + H+ [periplasm] <-> Butyrate (n-C4:0) [cytosol] + H+ [cytosol]. Butyrate transport via proton symport, reversible (periplasm), encoded by WP_079026330.1.
- Butyrate (n-C4:0) [periplasm] + Sodium [periplasm] -> Butyrate (n-C4:0) [cytosol] + Sodium [cytosol]. Butyrate transport via sodium symport (periplasm), encoded by WP_079026330.1.
- H+ [periplasm] + Benzoate [periplasm] -> H+ [cytosol] + Benzoate [cytosol]. Benzoate transport in via proton symport (periplasm), encoded by WP_020548504.1 or WP_020550950.1.
- ATP [cytosol] + H2O [cytosol] + Calcium [periplasm] -> ADP [cytosol] + Calcium [cytosol] + H+ [cytosol] + Phosphate [cytosol]. Calcium transport via ABC system (periplasm) (EC 3.6.3.8), encoded by WP_020548910.1 or WP_020556813.1.
- Phosphoenolpyruvate [cytosol] + Cellobiose [extracellular space] -> Pyruvate [cytosol] + 6pgg c [cytosol]. Cellobiose transport via PEPPyr PTS, no gene assigned.
- H+ [periplasm] + Pyruvate [periplasm] <-> H+ [cytosol] + Pyruvate [cytosol]. Pyruvate reversible transport via proton symport (periplasm), encoded by WP_079026330.1.
- ATP [cytosol] + H2O [cytosol] + Cys-Gly [periplasm] -> ADP [cytosol] + Cys-Gly [cytosol] + H+ [cytosol] + Phosphate [cytosol]. L-Cysteinylglycine (Cys-Gly) transport via ABC system (periplasm), encoded by (WP_020550780.1 and WP_020550781.1 and WP_020553182.1 and WP_020556612.1 and WP_020556613.1) or (WP_020550780.1 and WP_020553182.1 and WP_020553183.1 and WP_020556612.1 and WP_020556613.1) or (WP_020550780.1 and WP_020553182.1 and WP_020556135.1 and WP_020556612.1 and WP_020556613.1) or (WP_020550780.1 and WP_020553182.1 and WP_020556610.1 and WP_020556612.1 and WP_020556613.1).
- ATP [cytosol] + H2O [cytosol] + Choline [periplasm] -> ADP [cytosol] + Choline [cytosol] + H+ [cytosol] + Phosphate [cytosol]. Choline transport via ABC system (periplasm), encoded by WP_020549578.1 and WP_052173270.1 and WP_079026720.1.
- L-Cysteine [cytosol] -> L-Cysteine [periplasm]. L-cysteine export via facilitated transport, encoded by WP_020551245.1.
- Cytidine [periplasm] + H+ [periplasm] <-> Cytidine [cytosol] + H+ [cytosol]. Cytidine transport in via proton symport (periplasm), no gene assigned.
- H+ [periplasm] + Deoxyribose [periplasm] <-> H+ [cytosol] + Deoxyribose [cytosol]. Deoxy D ribose transport via proton symport periplasm, no gene assigned.
- H+ [periplasm] + 1-deoxy-D-xylulose [periplasm] -> 1-deoxy-D-xylulose [cytosol] + H+ [cytosol]. 1-deoxy-d-xyluose transport, no gene assigned.
- ATP [cytosol] + H2O [cytosol] + Ethanesulfonate [periplasm] -> ADP [cytosol] + Ethanesulfonate [cytosol] + H+ [cytosol] + Phosphate [cytosol]. Ethanesulfonate transport via ABC system (periplasm), encoded by (WP_020555408.1 and WP_020555410.1 and WP_020556222.1) or (WP_020557342.1 and WP_020557343.1 and WP_020557344.1).
- GTP [cytosol] + H2O [cytosol] + Fe3+ [periplasm] -> Fe3+ [cytosol] + GDP [cytosol] + H+ [cytosol] + Phosphate [cytosol]. Iron (III) transport via ABC system (GTP) (periplasm), encoded by WP_020550745.1.
- ATP [cytosol] + Enterochelin [cytosol] + H2O [cytosol] -> ADP [cytosol] + H+ [cytosol] + Phosphate [cytosol] + Enterochelin [periplasm]. Enterochelin transport2 via ABC system periplasm, encoded by WP_020548659.1.
- Enterochelin [cytosol] + H+ [periplasm] -> H+ [cytosol] + Enterochelin [periplasm]. Enterochelin transport (secretion), encoded by WP_020551476.1 or WP_020551625.1.
- Formamide [cytosol] <-> Formamide [periplasm]. Formamide transport, no gene assigned.
- Fumarate [periplasm] + 2 H+ [periplasm] -> Fumarate [cytosol] + 2 H+ [cytosol]. Fumarate transport via proton symport (2 H) (periplasm), encoded by WP_020550950.1.
- D-Galactose [periplasm] + H+ [periplasm] -> D-Galactose [cytosol] + H+ [cytosol]. D-galactose transport in via proton symport (periplasm), encoded by WP_020549981.1.
- D-Gluconate [periplasm] + H+ [periplasm] <-> D-Gluconate [cytosol] + H+ [cytosol]. D-gluconate transport via proton symport, reversible (periplasm), encoded by WP_020557600.1.
- D-Glucose [periplasm] + H+ [periplasm] -> D-Glucose [cytosol] + H+ [cytosol]. D-glucose transport in via proton symport (periplasm), encoded by WP_020549981.1 or WP_026218641.1.
- D-Glucuronate [periplasm] + H+ [periplasm] <-> D-Glucuronate [cytosol] + H+ [cytosol]. D-glucuronate transport via proton symport, reversible (periplasm), encoded by WP_020548524.1 or WP_020550403.1.
- Glycerol [cytosol] <-> Glycerol [periplasm]. Glycerol transport via channel (periplasm), encoded by WP_020551375.1 (can also be spontaneous).
- H2O [periplasm] <-> H2O [cytosol]. H2O transport via diffusion (periplasm), encoded by WP_020548959.1 (can also be spontaneous).
- ATP [cytosol] + H2O [cytosol] + L-Histidine [periplasm] -> ADP [cytosol] + H+ [cytosol] + L-Histidine [cytosol] + Phosphate [cytosol]. L-histidine transport via ABC system (periplasm) (EC 3.6.3.21), encoded by WP_020553888.1 and WP_026218922.1.
- H+ [periplasm] + L-Histidine [periplasm] <-> H+ [cytosol] + L-Histidine [cytosol]. L-histidine reversible transport via proton symport (periplasm), encoded by WP_020553473.1.
- ATP [cytosol] + H2O [cytosol] + L-Isoleucine [periplasm] -> ADP [cytosol] + H+ [cytosol] + L-Isoleucine [cytosol] + Phosphate [cytosol]. L-isoleucine transport via ABC system (periplasm), encoded by (WP_020552864.1 and WP_020555368.1 and WP_020557859.1 and WP_020557860.1 and WP_086018576.1) or (WP_020552866.1 and WP_020552867.1 and WP_020555198.1 and WP_020557857.1 and WP_079026696.1).
- ATP [cytosol] + H2O [cytosol] + Isethionic acid [periplasm] -> ADP [cytosol] + H+ [cytosol] + Isethionic acid [cytosol] + Phosphate [cytosol]. Isethionate transport via ABC system (periplasm), encoded by (WP_020555408.1 and WP_020555410.1 and WP_020556222.1) or (WP_020556221.1 and WP_020556413.1 and WP_026219228.1) or (WP_020556413.1 and WP_020556415.1 and WP_026219228.1) or (WP_020557342.1 and WP_020557343.1 and WP_020557344.1).
- Lactose [cytosol] + H+ [periplasm] -> H+ [cytosol] + Lactose [periplasm]. Lactose transport via proton aniport (periplasm), encoded by WP_020550818.1.
- ATP [cytosol] + H2O [cytosol] + L-Leucine [periplasm] -> ADP [cytosol] + H+ [cytosol] + L-Leucine [cytosol] + Phosphate [cytosol]. L-leucine transport via ABC system (periplasm), encoded by (WP_020552866.1 and WP_020555198.1 and WP_020557859.1 and WP_079026696.1) or (WP_020552864.1 and WP_020555368.1 and WP_020557859.1 and WP_020557860.1 and WP_086018576.1) or (WP_020552866.1 and WP_020552867.1 and WP_020552868.1 and WP_020555198.1 and WP_079026696.1) or (WP_020552866.1 and WP_020552867.1 and WP_020555198.1 and WP_020557857.1 and WP_079026696.1).
- 2 H+ [periplasm] + D-Malate [periplasm] -> 2 H+ [cytosol] + D-Malate [cytosol]. D-Malate transport via proton symport (2 H) (periplasm), encoded by WP_020550950.1.
- 2 H+ [periplasm] + L-Malate [periplasm] -> 2 H+ [cytosol] + L-Malate [cytosol]. Malate transport via proton symport (2 H) (periplasm), encoded by WP_020550950.1.
- ATP [cytosol] + H2O [cytosol] + Maltohexaose [periplasm] -> ADP [cytosol] + H+ [cytosol] + Maltohexaose [cytosol] + Phosphate [cytosol]. Maltohexaose transport via ABC system (periplasm), encoded by WP_020548094.1 and WP_020550246.1 and WP_020550838.1 and WP_020551348.1.
- M-Xylene [periplasm] <-> M-Xylene [cytosol]. XYLtpp, no gene assigned.
- 2 H+ [periplasm] + Oxaloacetate [periplasm] -> 2 H+ [cytosol] + Oxaloacetate [cytosol]. Oxaloacetate transport via proton symport 2 H  periplasm, encoded by WP_020548564.1 or WP_020550950.1.
- 2 H+ [periplasm] + Orotate [periplasm] -> 2 H+ [cytosol] + Orotate [cytosol]. Orotate transport via proton symport (2 H) (periplasm), encoded by WP_020550950.1.
- ATP [cytosol] + H2O [cytosol] + 1,2-didodecanoyl-sn-glycerol 3-phosphate [cytosol] -> ADP [cytosol] + H+ [cytosol] + Phosphate [cytosol] + 1,2-didodecanoyl-sn-glycerol 3-phosphate [periplasm]. Phosphatidate transport via ABC system (n-C12:0, periplasm), encoded by WP_020553536.1 or WP_079026361.1.
- ATP [cytosol] + H2O [cytosol] + 1,2-ditetradecanoyl-sn-glycerol 3-phosphate [cytosol] -> ADP [cytosol] + H+ [cytosol] + Phosphate [cytosol] + 1,2-ditetradecanoyl-sn-glycerol 3-phosphate [periplasm]. Phosphatidate transport via ABC system (n-C14:0, periplasm), encoded by WP_020553536.1 or WP_079026361.1.
- ATP [cytosol] + H2O [cytosol] + 1,2-dihexadec-9-enoyl-sn-glycerol 3-phosphate [cytosol] -> ADP [cytosol] + H+ [cytosol] + Phosphate [cytosol] + 1,2-dihexadec-9-enoyl-sn-glycerol 3-phosphate [periplasm]. Phosphatidate transport via ABC system (n-C16:1, periplasm), encoded by WP_020553536.1 or WP_079026361.1.
- ATP [cytosol] + H2O [cytosol] + 1,2-dioctadecanoyl-sn-glycerol 3-phosphate [cytosol] -> ADP [cytosol] + H+ [cytosol] + Phosphate [cytosol] + 1,2-dioctadecanoyl-sn-glycerol 3-phosphate [periplasm]. Phosphatidate transport via ABC system (n-C18:0, periplasm), encoded by WP_020553536.1 or WP_079026361.1.
- ATP [cytosol] + H2O [cytosol] + 1,2-dioctadec-11-enoyl-sn-glycerol 3-phosphate [cytosol] -> ADP [cytosol] + H+ [cytosol] + Phosphate [cytosol] + 1,2-dioctadec-11-enoyl-sn-glycerol 3-phosphate [periplasm]. Phosphatidate transport via ABC system (n-C18:1, periplasm), encoded by WP_020553536.1 or WP_079026361.1.
- Sodium [periplasm] + Phenylacetic acid [periplasm] <-> Sodium [cytosol] + Phenylacetic acid [cytosol]. Phenylacetic acid transport via sodium symport MSF, no gene assigned.
- ATP [cytosol] + H2O [cytosol] + Phosphatidylethanolamine (didodecanoyl, n-C12:0) [cytosol] -> ADP [cytosol] + H+ [cytosol] + Phosphate [cytosol] + Phosphatidylethanolamine (didodecanoyl, n-C12:0) [periplasm]. Phosphatidylethanolamine transport via ABC system (n-C12:0, periplasm), encoded by WP_020552891.1 or WP_020553536.1 or WP_079026361.1.
- ATP [cytosol] + H2O [cytosol] + Phosphatidylethanolamine (ditetradecanoyl, n-C14:0) [cytosol] -> ADP [cytosol] + H+ [cytosol] + Phosphate [cytosol] + Phosphatidylethanolamine (ditetradecanoyl, n-C14:0) [periplasm]. Phosphatidylethanolamine transport via ABC system (n-C14:0, periplasm), encoded by WP_020553536.1 or WP_079026361.1.
- ATP [cytosol] + H2O [cytosol] + Phosphatidylethanolamine (ditetradec-7-enoyl, n-C14:1) [cytosol] -> ADP [cytosol] + H+ [cytosol] + Phosphate [cytosol] + Phosphatidylethanolamine (ditetradec-7-enoyl, n-C14:1) [periplasm]. Phosphatidylethanolamine transport via ABC system (n-C14:1, periplasm), encoded by WP_020553536.1 or WP_079026361.1.
- ATP [cytosol] + H2O [cytosol] + Phosphatidylethanolamine (dihexadecanoyl, n-C16:0) [cytosol] -> ADP [cytosol] + H+ [cytosol] + Phosphate [cytosol] + Phosphatidylethanolamine (dihexadecanoyl, n-C16:0) [periplasm]. Phosphatidylethanolamine transport via ABC system (n-C16:0, periplasm), encoded by WP_020552891.1 or WP_020553536.1 or WP_079026361.1.
- ATP [cytosol] + H2O [cytosol] + Phosphatidylethanolamine (dihexadec-9enoyl, n-C16:1) [cytosol] -> ADP [cytosol] + H+ [cytosol] + Phosphate [cytosol] + Phosphatidylethanolamine (dihexadec-9enoyl, n-C16:1) [periplasm]. Phosphatidylethanolamine transport via ABC system (n-C16:1, periplasm), encoded by WP_020552891.1 or WP_020553536.1 or WP_079026361.1.
- ATP [cytosol] + H2O [cytosol] + Phosphatidylethanolamine (dioctadecanoyl, n-C18:0) [cytosol] -> ADP [cytosol] + H+ [cytosol] + Phosphate [cytosol] + Phosphatidylethanolamine (dioctadecanoyl, n-C18:0) [periplasm]. Phosphatidylethanolamine transport via ABC system (n-C18:0, periplasm), encoded by WP_020552891.1 or WP_020553536.1 or WP_079026361.1.
- ATP [cytosol] + H2O [cytosol] + Phosphatidylethanolamine (dioctadec-11-enoyl, n-C18:1) [cytosol] -> ADP [cytosol] + H+ [cytosol] + Phosphate [cytosol] + Phosphatidylethanolamine (dioctadec-11-enoyl, n-C18:1) [periplasm]. Phosphatidylethanolamine transport via ABC system (n-C18:1, periplasm), encoded by WP_020552891.1 or WP_020553536.1 or WP_079026361.1.
- ATP [cytosol] + H2O [cytosol] + Phosphatidylglycerol (didodecanoyl, n-C12:0) [cytosol] -> ADP [cytosol] + H+ [cytosol] + Phosphate [cytosol] + Phosphatidylglycerol (didodecanoyl, n-C12:0) [periplasm]. Phosphatidylglycerol transport via ABC system (n-C12:0, periplasm), encoded by WP_020553536.1 or WP_079026361.1.
- ATP [cytosol] + H2O [cytosol] + Phosphatidylglycerol (ditetradecanoyl, n-C14:0) [cytosol] -> ADP [cytosol] + H+ [cytosol] + Phosphate [cytosol] + Phosphatidylglycerol (ditetradecanoyl, n-C14:0) [periplasm]. Phosphatidylglycerol transport via ABC system (n-C14:0, periplasm), encoded by WP_020553536.1 or WP_079026361.1.
- ATP [cytosol] + H2O [cytosol] + Phosphatidylglycerol (ditetradec-7-enoyl, n-C14:1) [cytosol] -> ADP [cytosol] + H+ [cytosol] + Phosphate [cytosol] + Phosphatidylglycerol (ditetradec-7-enoyl, n-C14:1) [periplasm]. Phosphatidylglycerol transport via ABC system (n-C14:1, periplasm), encoded by WP_020553536.1 or WP_079026361.1.
- ATP [cytosol] + H2O [cytosol] + Phosphatidylglycerol (dihexadecanoyl, n-C16:0) [cytosol] -> ADP [cytosol] + H+ [cytosol] + Phosphate [cytosol] + Phosphatidylglycerol (dihexadecanoyl, n-C16:0) [periplasm]. Phosphatidylglycerol transport via ABC system (n-C16:0, periplasm), encoded by WP_020553536.1 or WP_079026361.1.
- ATP [cytosol] + H2O [cytosol] + Phosphatidylglycerol (dihexadec-9-enoyl, n-C16:1) [cytosol] -> ADP [cytosol] + H+ [cytosol] + Phosphate [cytosol] + Phosphatidylglycerol (dihexadec-9-enoyl, n-C16:1) [periplasm]. Phosphatidylglycerol transport via ABC system (n-C16:1, periplasm), encoded by WP_020553536.1 or WP_079026361.1.
- ATP [cytosol] + H2O [cytosol] + Phosphatidylglycerol (dioctadecanoyl, n-C18:0) [cytosol] -> ADP [cytosol] + H+ [cytosol] + Phosphate [cytosol] + Phosphatidylglycerol (dioctadecanoyl, n-C18:0) [periplasm]. Phosphatidylglycerol transport via ABC system (n-C18:0, periplasm), encoded by WP_020553536.1 or WP_079026361.1.
- ATP [cytosol] + H2O [cytosol] + Phosphatidylglycerol (dioctadec-11-enoyl, n-C18:1) [cytosol] -> ADP [cytosol] + H+ [cytosol] + Phosphate [cytosol] + Phosphatidylglycerol (dioctadec-11-enoyl, n-C18:1) [periplasm]. Phosphatidylglycerol transport via ABC system (n-C18:1, periplasm), encoded by WP_020553536.1 or WP_079026361.1.
- ATP [cytosol] + H2O [cytosol] + Phosphatidylglycerophosphate (didodecanoyl, n-C12:0) [cytosol] -> ADP [cytosol] + H+ [cytosol] + Phosphate [cytosol] + Phosphatidylglycerophosphate (didodecanoyl, n-C12:0) [periplasm]. Phosphatidylglycerophosphate transport via ABC system (n-C12:0, periplasm), encoded by WP_020552891.1 or WP_020553536.1 or WP_079026361.1.
- ATP [cytosol] + H2O [cytosol] + Phosphatidylglycerophosphate (ditetradecanoyl, n-C14:0) [cytosol] -> ADP [cytosol] + H+ [cytosol] + Phosphate [cytosol] + Phosphatidylglycerophosphate (ditetradecanoyl, n-C14:0) [periplasm]. Phosphatidylglycerophosphate transport via ABC system (n-C14:0, periplasm), encoded by WP_020553536.1 or WP_079026361.1.
- ATP [cytosol] + H2O [cytosol] + Phosphatidylglycerophosphate (dihexadecanoyl, n-C16:0) [cytosol] -> ADP [cytosol] + H+ [cytosol] + Phosphate [cytosol] + Phosphatidylglycerophosphate (dihexadecanoyl, n-C16:0) [periplasm]. Phosphatidylglycerophosphate transport via ABC system (n-C16:0, periplasm), encoded by WP_020552891.1 or WP_020553536.1 or WP_079026361.1.
- ATP [cytosol] + H2O [cytosol] + Phosphatidylglycerophosphate (dihexadec-9-enoyl, n-C16:1) [cytosol] -> ADP [cytosol] + H+ [cytosol] + Phosphate [cytosol] + Phosphatidylglycerophosphate (dihexadec-9-enoyl, n-C16:1) [periplasm]. Phosphatidylglycerophosphate transport via ABC system (n-C16:1, periplasm), encoded by WP_020552891.1 or WP_020553536.1 or WP_079026361.1.
- ATP [cytosol] + H2O [cytosol] + Phosphatidylglycerophosphate (dioctadec-11-enoyl, n-C18:1) [cytosol] -> ADP [cytosol] + H+ [cytosol] + Phosphate [cytosol] + Phosphatidylglycerophosphate (dioctadec-11-enoyl, n-C18:1) [periplasm]. Phosphatidylglycerophosphate transport via ABC system (n-C18:1, periplasm), encoded by WP_020552891.1 or WP_020553536.1 or WP_079026361.1.
- H+ [periplasm] + L-Phenylalanine [periplasm] <-> H+ [cytosol] + L-Phenylalanine [cytosol]. L-phenylalanine reversible transport via proton symport (periplasm), encoded by WP_020553473.1.
- H2O [cytosol] + Diphosphate [cytosol] -> 2 Phosphate [cytosol] + H+ [periplasm]. Inorganic diphosphatase (one proton translocation) (periplasm) (EC 3.6.1.1), encoded by WP_020549533.1.
- H+ [periplasm] + Propionate (n-C3:0) [periplasm] -> H+ [cytosol] + Propionate (n-C3:0) [cytosol]. H+/Propionate symporter (periplasm), encoded by WP_079026330.1.
- Sodium [periplasm] + Propionate (n-C3:0) [periplasm] -> Sodium [cytosol] + Propionate (n-C3:0) [cytosol]. Na+/Propionate symporter (periplasm), encoded by WP_079026330.1.
- ATP [cytosol] + H2O [cytosol] + L-Proline [periplasm] -> ADP [cytosol] + H+ [cytosol] + Phosphate [cytosol] + L-Proline [cytosol]. L-proline transport via ABC system (periplasm), encoded by WP_020549578.1 and WP_052173270.1 and WP_079026720.1.
- H+ [periplasm] + L-Proline [periplasm] <-> H+ [cytosol] + L-Proline [cytosol]. L-proline reversible transport via proton symport (periplasm), encoded by WP_020553473.1.
- ATP [cytosol] + H2O [cytosol] + L-Prolinylglycine [periplasm] -> ADP [cytosol] + H+ [cytosol] + Phosphate [cytosol] + L-Prolinylglycine [cytosol]. L-Prolinylglycine (Pro-Gly) transport via ABC system (periplasm), encoded by (WP_020550780.1 and WP_020550781.1 and WP_020553182.1 and WP_020556612.1 and WP_020556613.1) or (WP_020550780.1 and WP_020553182.1 and WP_020553183.1 and WP_020556612.1 and WP_020556613.1) or (WP_020550780.1 and WP_020553182.1 and WP_020556135.1 and WP_020556612.1 and WP_020556613.1) or (WP_020550780.1 and WP_020553182.1 and WP_020556610.1 and WP_020556612.1 and WP_020556613.1).
- ATP [cytosol] + H2O [cytosol] + Putrescine [periplasm] -> ADP [cytosol] + H+ [cytosol] + Phosphate [cytosol] + Putrescine [cytosol]. Putrescine transport via ABC system (periplasm) (EC 3.6.3.31), encoded by WP_020553128.1 or (WP_020553126.1 and WP_020553127.1 and WP_020553128.1 and WP_020553135.1) or (WP_020553126.1 and WP_020553127.1 and WP_020553128.1 and WP_020553138.1).
- H+ [periplasm] + Putrescine [periplasm] -> H+ [cytosol] + Putrescine [cytosol]. Putrescine transport in via proton symport, encoded by WP_020555711.1.
- P-methyltoluene [periplasm] <-> P-methyltoluene [cytosol]. P XYLtpp, no gene assigned.
- Sodium [periplasm] + Pyruvate [periplasm] -> Sodium [cytosol] + Pyruvate [cytosol]. Pyruvate transport via sodium symport, encoded by WP_079026330.1.
- ATP [cytosol] + H2O [cytosol] + D-Ribose [periplasm] -> ADP [cytosol] + H+ [cytosol] + Phosphate [cytosol] + D-Ribose [cytosol]. D-ribose transport via ABC system (periplasm) (EC 3.6.3.17), encoded by WP_020552105.1.
- ATP [cytosol] + H2O [cytosol] + Salmochelin-S4 [cytosol] -> ADP [cytosol] + H+ [cytosol] + Phosphate [cytosol] + Salmochelin-S4 [periplasm]. Salmochelin S4 transport via ABC system periplasm, encoded by WP_020548659.1.
- Phosphoenolpyruvate [cytosol] + Salicin [periplasm] -> Pyruvate [cytosol] + Salicin 6-phosphate [cytosol]. Salicin transport via PEPPyr  periplasm, no gene assigned.
- H+ [periplasm] + Shikimate [periplasm] -> H+ [cytosol] + Shikimate [cytosol]. Shikimate transport in via proton symport (periplasm), encoded by WP_020553517.1 or WP_052173495.1.
- ATP [cytosol] + H2O [cytosol] + Spermidine [periplasm] -> ADP [cytosol] + H+ [cytosol] + Phosphate [cytosol] + Spermidine [cytosol]. Spermidine transport via ABC system (periplasm) (EC 3.6.3.31), encoded by WP_020553126.1 and WP_020553127.1 and WP_020553128.1 and WP_020553135.1.
- 2 H+ [periplasm] + Succinate [periplasm] -> 2 H+ [cytosol] + Succinate [cytosol]. Succinate transport via proton symport (2 H) (periplasm), encoded by WP_020550950.1.
- ATP [cytosol] + H2O [cytosol] + Sulfoacetate [periplasm] -> ADP [cytosol] + H+ [cytosol] + Phosphate [cytosol] + Sulfoacetate [cytosol]. Sulfoacetate transport via ABC system (periplasm), encoded by WP_020555408.1 and WP_020555410.1 and WP_020556222.1.
- 3 H+ [periplasm] + D-tartrate [periplasm] -> 3 H+ [cytosol] + D-tartrate [cytosol]. D-tartrate transport via proton symport (3 H) (periplasm), no gene assigned.
- H+ [periplasm] + L-Tryptophan [periplasm] <-> H+ [cytosol] + L-Tryptophan [cytosol]. L-tryptophan reversible transport via proton symport (periplasm), encoded by WP_020553473.1.
- H+ [periplasm] + L-Tyrosine [periplasm] <-> H+ [cytosol] + L-Tyrosine [cytosol]. L-tyrosine reversible transport via proton symport (periplasm), encoded by WP_020553473.1.
- H+ [periplasm] + 4-Hydroxybenzoate [periplasm] <-> 4-Hydroxybenzoate [cytosol] + H+ [cytosol]. UHBZ1t LPAREN pp RPAREN, encoded by WP_052173163.1.
- H+ [periplasm] + Uracil [periplasm] -> H+ [cytosol] + Uracil [cytosol]. Uracil transport in via proton symport (periplasm), encoded by WP_020550884.1.
- Urea [periplasm] <-> Urea [cytosol]. Urea transport via facilitate diffusion (periplasm), encoded by WP_020551375.1.
- H+ [periplasm] + Uridine [periplasm] <-> H+ [cytosol] + Uridine [cytosol]. Uridine transport in via proton symport (periplasm), no gene assigned.
- ATP [cytosol] + H2O [cytosol] + L-Valine [periplasm] -> ADP [cytosol] + H+ [cytosol] + Phosphate [cytosol] + L-Valine [cytosol]. L-valine transport via ABC system (periplasm), encoded by (WP_020552864.1 and WP_020555368.1 and WP_020557859.1 and WP_020557860.1 and WP_086018576.1) or (WP_020552866.1 and WP_020552867.1 and WP_020555198.1 and WP_020557857.1 and WP_079026696.1).
- 4-Aminobutanoate [periplasm] + H+ [periplasm] -> 4-Aminobutanoate [cytosol] + H+ [cytosol]. 4-aminobutyrate transport in via proton symport (periplasm), encoded by WP_020554531.1.
- 4-Aminobutanoate [cytosol] + L-Glutamate [periplasm] <-> L-Glutamate [cytosol] + 4-Aminobutanoate [periplasm]. 4-aminobutyrate/glutamate antiport (periplasm), encoded by WP_020548883.1.
- ATP [cytosol] + H2O [cytosol] + L-Arabinose [periplasm] -> ADP [cytosol] + L-Arabinose [cytosol] + H+ [cytosol] + Phosphate [cytosol]. L-arabinose transport via ABC system (periplasm) (EC 3.6.3.17), encoded by WP_020552850.1 and WP_020552851.1 and WP_020553739.1.
- L-Arabinose [periplasm] + H+ [periplasm] <-> L-Arabinose [cytosol] + H+ [cytosol]. L-arabinose transport via proton symport (periplasm), encoded by WP_020552325.1.
- L-Arabinose [cytosol] + H+ [periplasm] -> H+ [cytosol] + L-Arabinose [periplasm]. L-arabinose transport via proton antiport (periplasm), encoded by WP_020550818.1.
- H+ [periplasm] + Arsenate [periplasm] <-> Arsenate [cytosol] + H+ [cytosol]. Arsenate reversible transport via symport (periplasm), encoded by WP_020552275.1.
- Arsenate [cytosol] + Sodium [periplasm] -> Sodium [cytosol] + Arsenate [periplasm]. Arsenate transporter via sodium antiport (periplasm), encoded by WP_020548833.1.
- H+ [periplasm] + D Arabinose [periplasm] -> H+ [cytosol] + D Arabinose [cytosol]. D-arabinose transport via proton symport (periplasm), encoded by WP_020552325.1.
- H+ [periplasm] + D Arabinose [cytosol] -> H+ [cytosol] + D Arabinose [periplasm]. D-arabinose transport via proton antiport (periplasm), encoded by WP_020550818.1 or WP_026218582.1.
- ATP [cytosol] + Reduced glutathione [cytosol] + H2O [cytosol] -> ADP [cytosol] + H+ [cytosol] + Phosphate [cytosol] + Reduced glutathione [periplasm]. Glutathione export via ABC system (cytoplasm to periplasm), encoded by WP_020548420.1.
- ATP [cytosol] + H2O [cytosol] + Reduced glutathione [periplasm] -> ADP [cytosol] + Reduced glutathione [cytosol] + H+ [cytosol] + Phosphate [cytosol]. Reduced glutathione via ABC system (periplasm), encoded by (WP_020548118.1 and WP_020550780.1 and WP_020551097.1 and WP_079026579.1) or (WP_020548118.1 and WP_020551097.1 and WP_020556133.1 and WP_079026579.1).
- ATP [cytosol] + H2O [cytosol] + L-Lysine [periplasm] -> ADP [cytosol] + H+ [cytosol] + L-Lysine [cytosol] + Phosphate [cytosol]. L-lysine transport via ABC system (periplasm) (EC 3.6.3.21), encoded by WP_020553888.1 and WP_026218922.1.
- L-Lysine [cytosol] + H+ [periplasm] -> H+ [cytosol] + L-Lysine [periplasm]. L-lysine transport out via proton antiport (cytoplasm to periplasm), encoded by WP_020548546.1.
- H+ [periplasm] + Melibiose [periplasm] -> H+ [cytosol] + Melibiose [cytosol]. Melibiose transport in via symport (periplasm), encoded by WP_079026777.1.
- Melibiose [cytosol] + H+ [periplasm] -> H+ [cytosol] + Melibiose [periplasm]. Melibiose transport in via antiport (periplasm), encoded by WP_020550818.1.
- ATP [cytosol] + H2O [cytosol] + L-Threonine [periplasm] -> ADP [cytosol] + H+ [cytosol] + Phosphate [cytosol] + L-Threonine [cytosol]. L-threonine transport via ABC system (periplasm), encoded by WP_020552866.1 and WP_020552867.1 and WP_020555198.1 and WP_020557857.1 and WP_079026696.1.
- L-Threonine [cytosol] + H+ [periplasm] -> H+ [cytosol] + L-Threonine [periplasm]. L-threonine efflux transport via proton antiport (periplasm), encoded by WP_020548564.1.

Genes: WP_052173163.1, WP_079026330.1, WP_020548145.1, WP_020551973.1, WP_020555971.1, WP_020554531.1, WP_020550950.1, WP_020556815.1, WP_020550779.1, WP_020550780.1, WP_020550781.1, WP_020550782.1, WP_020555039.1, WP_020553182.1, WP_020556612.1, WP_020556613.1, WP_020553183.1, WP_020556135.1, WP_020556610.1, WP_020552850.1, WP_020552851.1, WP_020553739.1, WP_020552325.1, WP_020550818.1, WP_020553888.1, WP_026218922.1, WP_020554121.1, WP_020548833.1, WP_020552678.1, WP_026217698.1, WP_020552275.1, WP_020555408.1, WP_020555410.1, WP_020556222.1, WP_020556221.1, WP_020556413.1, WP_026219228.1, WP_020556415.1, WP_020548504.1, WP_020548910.1, WP_020556813.1, WP_020549578.1, WP_052173270.1, WP_079026720.1, WP_020551245.1, WP_026218582.1, WP_020557342.1, WP_020557343.1, WP_020557344.1, WP_020550745.1, WP_020548659.1, WP_020551476.1, WP_020551625.1, WP_020549981.1, WP_020557600.1, WP_026218641.1, WP_020548524.1, WP_020550403.1, WP_020548883.1, WP_020551375.1, WP_020548420.1, WP_020548118.1, WP_020551097.1, WP_079026579.1, WP_020556133.1, WP_020548959.1, WP_020553473.1, WP_020552864.1, WP_020555368.1, WP_020557859.1, WP_020557860.1, WP_086018576.1, WP_020552866.1, WP_020552867.1, WP_020555198.1, WP_020557857.1, WP_079026696.1, WP_020552868.1, WP_020548546.1, WP_020548094.1, WP_020550246.1, WP_020550838.1, WP_020551348.1, WP_079026777.1, WP_020548564.1, WP_020553536.1, WP_079026361.1, WP_020552891.1, WP_020549533.1, WP_020553128.1, WP_020553126.1, WP_020553127.1, WP_020553135.1, WP_020553138.1, WP_020555711.1, WP_020552105.1, WP_020553517.1, WP_052173495.1, WP_020550884.1